A KEGG organism pathway
Organism: Paenibacillus algicola (Prokaryotes > Bacteria > Bacilli > Paenibacillus)
Projected from a reference pathway through KEGG orthologs, so not all of it need apply to this organism.

Interactions and regulation (reference wiring, genes placed by orthology)
- E6C60_0125 [spo0F] activates E6C60_1767 [spo0A] by phosphorylation.
- E6C60_1270 [spo0B] activates E6C60_1767 [spo0A] by phosphorylation.

Genes
- E6C60_1973: RNA chaperone Hfq [K03666]
- E6C60_1854: anthranilate synthase component I [K01657; EC 4.1.3.27]
- E6C60_4079: two component transcriptional regulator, winged helix family [K07667]
- E6C60_2257: hypothetical protein [K02055]
- E6C60_2255: hypothetical protein [K02053]
- E6C60_2256: ABC transporter, permease protein [K02054]
- E6C60_1795: riboflavin biosynthesis protein RibD [K11752; EC 3.5.4.26, 1.1.1.193]
- E6C60_1002: Accessory protein regulator B [K07813]
- E6C60_1506: putative periplasmic oligopeptide-binding protein [K15580]
- E6C60_1507: binding-protein-dependent transport systems inner membrane component [K15581]
- E6C60_1508: inner membrane component of binding-protein-dependent transport system [K15582]
- E6C60_1509: oligopeptide/dipeptide ABC transporter, ATPase subunit [K15583]
- E6C60_1510: ABC transporter related protein [K10823]
- E6C60_1049: extracellular solute-binding protein family 5 [K02035]
- E6C60_4138: nickel ABC transporter nickel-binding protein [K02035]
- E6C60_4184: extracellular solute-binding protein family 5 [K02035]
- E6C60_1051: binding-protein-dependent transport systems inner membrane component [K02033]
- E6C60_4139: nickel ABC transporter permease [K02033]
- E6C60_4183: peptide ABC transporter permease [K02033]
- E6C60_1050: ABC transporter, permease protein [K02034]
- E6C60_4140: nickel ABC transporter permease [K02034]
- E6C60_4182: oligopeptide ABC transporter, permease protein AppC [K02034]
- E6C60_1052: ABC transporter related protein [K02031]
- E6C60_4141: oligopeptide ABC transporter ATP-binding protein [K02031]
- E6C60_4181: oligopeptide/dipeptide ABC transporter, ATPase subunit [K02031]
- E6C60_4142: oligopeptide ABC transporter ATP-binding protein [K02032]
- E6C60_4180: oligopeptide ABC transporter, ATP-binding protein AppF [K02032]
- E6C60_4206: membrane protein insertase, YidC/Oxa1 family [K03217]
- E6C60_1293: protein-export membrane protein SecD [K12257]
- E6C60_0276: preprotein translocase, SecG subunit [K03075]
- E6C60_3716: preprotein translocase subunit SecY [K03076]
- E6C60_1287: preprotein translocase, YajC subunit [K03210]
- E6C60_3847: preprotein translocase, SecA subunit [K03070; EC 7.4.2.8]
- E6C60_2544: signal recognition particle-docking protein FtsY [K03110]
- E6C60_2541: signal recognition particle protein [K03106; EC 3.6.5.4]
- E6C60_3874: two component transcriptional regulator, LuxR family protein [K07692]
- E6C60_0125: response regulator receiver protein [K02490]
- E6C60_1270: hypothetical protein [K06375; EC 2.7.-.-]
- E6C60_1767: sporulation transcriptional activator Spo0A [K07699]

Name of this pathway: Quorum sensing - Paenibacillus algicola
KEGG pathway palo02024
Class: Cellular Processes > Cellular community - prokaryotes
